Protoporphyrin-IX biosynthesis in Symbiodinium necroappetens

Class: Porphyrin-containing compound metabolism. Proteins placed by automatic annotation (unreviewed entries).

Sub-pathway: 5-aminolevulinate from L-glutamyl-tRNA(Glu)
Step 1 of 2: glutamyl-tRNA reductase (EC 1.2.1.70). Genes: hemA (SNEC2469_LOCUS160, A0A812IRZ7)
  (S)-4-amino-5-oxopentanoate + tRNA(Glu) + NADP(+) = L-glutamyl-tRNA(Glu) + NADPH + H(+) [RHEA:12344]

Sub-pathway: coproporphyrinogen-III from 5-aminolevulinate
Step 1 of 4: porphobilinogen synthase (EC 4.2.1.24). Genes: HEMB (SNEC2469_LOCUS1815, A0A812JDL4), HEMB (SNEC2469_LOCUS8740, A0A812PLP8)
  2 5-aminolevulinate = porphobilinogen + 2 H2O + H(+) [RHEA:24064]

Not placed at a step:
Member: glucose-1-phosphate thymidylyltransferase (EC 2.7.7.24). Genes: rfbB1 (SNEC2469_LOCUS21388, A0A812XJP1)
  dTTP + alpha-D-glucose 1-phosphate + H(+) = dTDP-alpha-D-glucose + diphosphate [RHEA:15225]
Other members. Genes: hemC (SNEC2469_LOCUS16416, A0A812U7P7), fabV (SNEC2469_LOCUS16447, A0A812U833), hemF2 (SNEC2469_LOCUS23170, A0A812YPV8), HEMC (SNEC2469_LOCUS31037, A0A813BM48), hemL (SNEC2469_LOCUS32479, A0A813BXZ7)
